Pectin degradation in Solanum lycopersicum

Class: Glycan metabolism. Proteins placed by automatic annotation (unreviewed entries).

Sub-pathway: 2-dehydro-3-deoxy-D-gluconate from pectin
Step 1 of 5: pectinesterase (EC 3.1.1.11). Genes: LOC101260282 (K4D095), Solyc11g050990.1 (K4D8R1), Solyc11g051030.1 (K4D8R5), Solyc01g066400.2 (A0A3Q7EFY0), Solyc01g067420.3 (A0A3Q7EGB2), Solyc01g067410.2 (A0A3Q7EGF0), LOC101259781 (A0A3Q7EGP4), Solyc01g079180.3 (A0A3Q7EH80), Solyc01g090130.2 (A0A3Q7EJZ5), LOC101247960 (A0A3Q7EL18), Solyc01g098940.3 (A0A3Q7EN60), Solyc01g099960.3 (A0A3Q7ENF6), LOC101244818 (A0A3Q7ETG2), Solyc02g014300.2 (A0A3Q7EVP7), Solyc02g005427.1 (A0A3Q7EWS4), LOC101253120 (A0A3Q7EXI3), Solyc02g062150.2 (A0A3Q7EYJ5), LOC101261266 (A0A3Q7EZ53), Solyc01g066390.3 (A0A3Q7EZ58), Solyc01g066420.3 (A0A3Q7EZ63), Solyc02g075620.3 (A0A3Q7F3J6), Solyc01g091070.3 (A0A3Q7F4C1), Solyc02g080200.3 (A0A3Q7F4W8), LOC101260787 (A0A3Q7F5K0), LOC101248642 (A0A3Q7F7X4), Solyc02g083830.2 (A0A3Q7F8X6), LOC101247796 (A0A3Q7FL61), LOC101268168 (A0A3Q7FLZ2), LOC101248083 (A0A3Q7FND3), LOC101268455 (A0A3Q7G8W4), Solyc04g080530.3 (A0A3Q7GA18), LOC101255775 (A0A3Q7GA86), LOC101244375 (A0A3Q7GJ60), LOC101243787 (A0A3Q7GLC3), Solyc03g123620.3 (A0A3Q7GM93), LOC101267809 (A0A3Q7GME6), LOC101246061 (A0A3Q7GRE6), LOC101260941 (A0A3Q7GS13), LOC101258375 (A0A3Q7GVZ8), LOC101244677 (A0A3Q7H340), LOC101261426 (A0A3Q7H5H2), LOC101257682 (A0A3Q7HCN7), Solyc05g047590.3 (A0A3Q7HE44), Solyc07g065350.2 (A0A3Q7HFT8), Solyc05g053680.2 (A0A3Q7HGG4), Solyc07g064190.2 (A0A3Q7HI50), Solyc06g009180.2 (A0A3Q7HJY7), Solyc08g078640.2 (A0A3Q7HSB2), Solyc09g075330.3 (A0A3Q7I5P9), LOC101266668 (A0A3Q7I7I1), LOC101261269 (A0A3Q7I9V0), LOC101260585 (A0A3Q7IFF8), Solyc10g049435.1 (A0A3Q7IFR1), Solyc10g049430.1 (A0A3Q7IGJ4), Solyc10g052730.2 (A0A3Q7IGM9), Solyc10g052715.1 (A0A3Q7IGV3), Solyc10g076430.1 (A0A3Q7IIU3), Solyc10g076425.1 (A0A3Q7IIY9), Solyc00g023470.1 (A0A3Q7IK63), LOC101245713 (A0A3Q7IQ29), Solyc11g051020.2 (A0A3Q7IX47), Solyc11g051010.2 (A0A3Q7IXC4), Solyc11g051005.1 (A0A3Q7IXS8), Solyc09g059980.2 (A0A3Q7IYV1), LOC101260795 (A0A3Q7J3E5), Solyc10g077138.1 (A0A3Q7JEF9), LOC101264501 (A0A3Q7JEU1), Solyc10g083820.2 (A0A3Q7JG93), Solyc11g005760.2 (A0A3Q7JHK3), Solyc11g050997.1 (A0A3Q7JMQ9), LOC101262904 (A0A3Q7JYQ4), LOC109119119 (A0A3Q7JYT5), Solyc00g170510.2 (A0A494GA40)
  [(1->4)-alpha-D-galacturonosyl methyl ester](n) + n H2O = [(1->4)-alpha-D-galacturonosyl](n) + n methanol + n H(+) [RHEA:22380]

Not placed at a step:
Other members. Genes: LOC101250914 (A0A3Q7EAE8), Solyc02g067450.3 (A0A3Q7F035), Solyc02g080910.3 (A0A3Q7F7C7), LOC101260096 (A0A3Q7F8U0), 9612 (A0A3Q7FBV8), LAT59 (A0A3Q7FKG5), Solyc03g111690.3 (A0A3Q7FPN1), LOC101246909 (A0A3Q7FRV2), LOC101260911 (A0A3Q7G8N0), LOC101257960 (A0A3Q7GE42), LOC101252082 (A0A3Q7GFD0), Solyc04g010230.3 (A0A3Q7GQI2), Solyc06g071840.2 (A0A3Q7GYC6), LOC101249735 (A0A3Q7H0W8), Solyc06g083580.3 (A0A3Q7H2J9), LOC101264933 (A0A3Q7HHJ6), LOC101254639 (A0A3Q7I9P7), LOC101244802 (A0A3Q7IS03), LOC101257697 (A0A3Q7ISW2), LOC101263458 (A0A3Q7IZ83), Solyc12g044750.2 (A0A3Q7JAY5)
